MapMan bin: RNA biosynthesis > RNA polymerase I-dependent transcription > TFIf basal transcription factor heterodimer > small subunit
Species: Glycine max
Database: MapMan bin assignment (PLAZA 5.0)
Identifier: 15.2.5.1
Parent bin: RNA biosynthesis > RNA polymerase I-dependent transcription > TFIf basal transcription factor heterodimer

Genes assigned to this bin (2):
- LOC100790461 (uncharacterized LOC100790461)
- LOC100814011 (uncharacterized LOC100814011)
